Sulfur metabolism in Paramuricea clavata

Class: Energy metabolism. Proteins placed by automatic annotation (unreviewed entries).

Other members. Genes: PACLA_8A070145 (A0A6S7GLG6)
